Riboflavin biosynthesis in Penicillium solitum

Class: Cofactor biosynthesis. Proteins placed by automatic annotation (unreviewed entries).

Sub-pathway: 2-hydroxy-3-oxobutyl phosphate from D-ribulose 5-phosphate
Step 1 of 1: 3,4-dihydroxy-2-butanone-4-phosphate synthase (EC 4.1.99.12). Genes: PENSOL_c003G10433 (A0A1V6RJP2)
  D-ribulose 5-phosphate = (2S)-2-hydroxy-3-oxobutyl phosphate + formate + H(+) [RHEA:18457]

Sub-pathway: riboflavin from 2-hydroxy-3-oxobutyl phosphate and 5-amino-6-(D-ribitylamino)uracil
Step 1 of 2: 6,7-dimethyl-8-ribityllumazine synthase (EC 2.5.1.78). Genes: PENSOL_c012G08528 (A0A1V6R7N1)
  (2S)-2-hydroxy-3-oxobutyl phosphate + 5-amino-6-(D-ribitylamino)uracil = 6,7-dimethyl-8-(1-D-ribityl)lumazine + phosphate + 2 H2O + H(+) [RHEA:26152]
